One subsystem of EMBL GEMs Corynebacterium callunae DSM 20147, a genome-scale metabolic model of Corynebacterium callunae DSM 20147: 43 reactions.
The model file names no subsystems; reactions are grouped by the subsystem or pathway that their identifiers have in BiGG, VMH, KEGG or MetaCyc, so a group may be only a fragment of its pathway.

reaction | equation | compartment | EC | gene rule | PMID
LalaDgluMdapDala (pentapeptide) transport via diffusion (extracellular to periplasm) | L-alanine-D-glutamate-meso-2,6-diaminoheptanedioate-D-alanine [extracellular space] ⇌ L-alanine-D-glutamate-meso-2,6-diaminoheptanedioate-D-alanine [periplasm] | several | - | - | -
5-Dehydro-D-gluconate transport via diffusion (extracellular to periplasm) | 5-Dehydro-D-gluconate [extracellular space] ⇌ 5-Dehydro-D-gluconate [periplasm] | several | - | - | -
D-alanyl-D-alanine (DalaDala) transport via diffusion (extracellular to periplasm) | D-Alanyl-D-alanine [extracellular space] ⇌ D-Alanyl-D-alanine [periplasm] | several | - | - | -
L-alanine transport via diffusion (extracellular to periplasm) | L-Alanine [extracellular space] ⇌ L-Alanine [periplasm] | several | - | - | -
GlcNAc-anhMurNAc transport via diffusion (extracellular to periplasm) | N-Acetyl-D-glucosamine(anhydrous)N-Acetylmuramic acid [extracellular space] ⇌ N-Acetyl-D-glucosamine(anhydrous)N-Acetylmuramic acid [periplasm] | several | - | - | -
L-arabinose transport via diffusion (extracellular to periplasm) | L-Arabinose [extracellular space] ⇌ L-Arabinose [periplasm] | several | - | - | -
Arsenite transport via diffusion (extracellular to periplasm) | Arsenite [extracellular space] ⇌ Arsenite [periplasm] | several | - | - | -
L-aspartate transport via diffusion (extracellular to periplasm) | L-Aspartate [extracellular space] ⇌ L-Aspartate [periplasm] | several | - | - | -
Beta-alanine transport via diffusion (extracellular to periplasm) | Beta-Alanine [extracellular space] ⇌ Beta-Alanine [periplasm] | several | - | - | -
Butanesulfonate transport via diffusion (extracellular to periplasm) | Butanesulfonate [extracellular space] ⇌ Butanesulfonate [periplasm] | several | - | - | -
Cadmium (Cd+2) transport via diffusion (extracellular to periplasm) | Cadmium [extracellular space] ⇌ Cadmium [periplasm] | several | - | - | -
L-Cysteinylglycine transport via diffusion (extracellular to periplasm) | Cys-Gly [extracellular space] ⇌ Cys-Gly [periplasm] | several | - | - | -
L-carnitine transport via diffusion (extracellular to periplasm) | L-Carnitine [extracellular space] ⇌ L-Carnitine [periplasm] | several | - | - | -
D-arabinose transport via diffusion (extracellular to periplasm) | D Arabinose [extracellular space] ⇌ D Arabinose [periplasm] | several | - | - | -
D-serine transport via diffusion (extracellular to periplasm) | D-Serine [extracellular space] ⇌ D-Serine [periplasm] | several | - | - | -
Ethanesulfonate transport via diffusion (extracellular to periplasm) | Ethanesulfonate [extracellular space] ⇌ Ethanesulfonate [periplasm] | several | - | - | -
Iron (II) transport via diffusion (extracellular to periplasm) | Fe2+ [extracellular space] ⇌ Fe2+ [periplasm] | several | - | - | -
Glycero-3-phosphoethanolamine transport via diffusion (extracellular to periplasm) | Sn-Glycero-3-phosphoethanolamine [extracellular space] ⇌ Sn-Glycero-3-phosphoethanolamine [periplasm] | several | - | - | -
Glucose transport via diffusion (extracellular to periplasm) | D-Glucose [extracellular space] ⇌ D-Glucose [periplasm] | several | - | - | -
Glycine betaine transport via diffusion (extracellular to periplasm) | Glycine betaine [extracellular space] ⇌ Glycine betaine [periplasm] | several | - | - | -
Glycine transport via diffusion (extracellular to periplasm) | Glycine [extracellular space] ⇌ Glycine [periplasm] | several | - | - | -
H2O transport via diffusion (extracellular to periplasm) | H2O [extracellular space] ⇌ H2O [periplasm] | several | - | none (spontaneous) | -
3-hydroxycinnamic acid transport via diffusion (extracellular to periplasm) | 3-hydroxycinnamic acid [extracellular space] ⇌ 3-hydroxycinnamic acid [periplasm] | several | - | - | -
Mercury (Hg+2) transport via diffusion (extracellular to periplasm) | Hg2+ [extracellular space] ⇌ Hg2+ [periplasm] | several | - | - | -
L-histidine transport via diffusion (extracellular to periplasm) | L-Histidine [extracellular space] ⇌ L-Histidine [periplasm] | several | - | - | -
3-(3-hydroxyphenyl)propionate transport via diffusion (extracellular to periplasm) | 3-(3-hydroxy-phenyl)propionate [extracellular space] ⇌ 3-(3-hydroxy-phenyl)propionate [periplasm] | several | - | - | -
L-idonate transport via diffusion (extracellular to periplasm) | L-Idonate [extracellular space] ⇌ L-Idonate [periplasm] | several | - | - | -
Isethionate transport via diffusion (extracellular to periplasm) | Isethionic acid [extracellular space] ⇌ Isethionic acid [periplasm] | several | - | - | -
Melibiose transport via diffusion (extracellular to periplasm) | Melibiose [extracellular space] ⇌ Melibiose [periplasm] | several | - | - | -
Manganese (Mn+2) transport via diffusion (extracellular to periplasm) | Mn2+ [extracellular space] ⇌ Mn2+ [periplasm] | several | - | - | -
Methanesulfonate transport via diffusion (extracellular to periplasm) | Methanesulfonate [extracellular space] ⇌ Methanesulfonate [periplasm] | several | - | - | -
Ammonia transport via diffusion (extracellular to periplasm) | Ammonium [extracellular space] ⇌ Ammonium [periplasm] | several | - | none (spontaneous) | -
Nickel transport via diffusion (extracellular to periplasm) | Nickel [extracellular space] ⇌ Nickel [periplasm] | several | - | - | -
Phosphate transport via diffusion (extracellular to periplasm) | Phosphate [extracellular space] ⇌ Phosphate [periplasm] | several | - | - | -
Propionate transport via diffusion | Propionate (n-C3:0) [extracellular space] ⇌ Propionate (n-C3:0) [periplasm] | several | - | - | -
L-Prolinylglycine transport via diffusion (extracellular to periplasm) | L-Prolinylglycine [extracellular space] ⇌ L-Prolinylglycine [periplasm] | several | - | - | -
Putrescine transport via diffusion (extracellular to periplasm) | Putrescine [extracellular space] ⇌ Putrescine [periplasm] | several | - | - | -
Shikimate transport via diffusion (extracellular to periplasm) | Shikimate [extracellular space] ⇌ Shikimate [periplasm] | several | - | - | -
Sulfoaceate transport via diffusion (extracellular to periplasm) | Sulfoacetate [extracellular space] ⇌ Sulfoacetate [periplasm] | several | - | - | -
Taurine transport via diffusion (extracellular to periplasm) | Taurine [extracellular space] ⇌ Taurine [periplasm] | several | - | - | -
L-threonine transport via diffusion (extracellular to periplasm) | L-Threonine [extracellular space] ⇌ L-Threonine [periplasm] | several | - | - | -
UMP transport via diffusion (extracellular to periplasm) | UMP [extracellular space] ⇌ UMP [periplasm] | several | - | - | -
Uracil transport via diffusion (extracellular to periplasm) | Uracil [extracellular space] ⇌ Uracil [periplasm] | several | - | - | -

Subsystem: Transport, Outer Membrane Porin